Organism: Oryza alta
Source: MapMan bin assignment (PLAZA 5.0)

Genes assigned to this bin (2):
- GWHGAZTO027680
- GWHGAZTO077532

MapMan bin: Protein biosynthesis > organelle machinery > plastidial ribosome > plastidial ribosome-associated proteins > hibernation-promoting factor (PSRP1)
Identifier: 17.7.2.3.1
Parent bin: Protein biosynthesis > organelle machinery > plastidial ribosome > plastidial ribosome-associated proteins
